# Pentose and glucuronate interconversions - Koleobacter methoxysyntrophicus
KEGG pathway kme00040
Organism: Koleobacter methoxysyntrophicus (Prokaryotes > Bacteria > Clostridia > Koleobacter)
The steps and any description are KEGG's general ones. This genome's genes are matched to them by orthology.
Class: Metabolism > Carbohydrate metabolism

Reactions:
* D-Glucose 1-phosphate => UDP-glucose. UTP + D-Glucose 1-phosphate <=> Diphosphate + UDP-glucose (R00289, EC 2.7.7.9). Catalysed by UTP--glucose-1-phosphate uridylyltransferase: gtaB (H0A61_00265).
* D-Tagaturonate => D-Altronate. D-Altronate + NAD+ <=> D-Tagaturonate + NADH + H+ (R02555, EC 1.1.1.58). Catalysed by tagaturonate reductase: uxaB (H0A61_01006).
* D-Altronate => 2-Dehydro-3-deoxy-D-gluconate. D-Altronate <=> 2-Dehydro-3-deoxy-D-gluconate + H2O (R01540, EC 4.2.1.7). Catalysed by altronate hydrolase: uxaA (H0A61_01009).
* 2-Dehydro-3-deoxy-D-gluconate <=> (4S)-4,6-Dihydroxy-2,5-dioxohexanoate. 2-Dehydro-3-deoxy-D-gluconate + NAD+ <=> (4S)-4,6-Dihydroxy-2,5-dioxohexanoate + NADH + H+ (R01542, EC 1.1.1.127). Catalysed by 2-dehydro-3-deoxy-D-gluconate 5-dehydrogenase: kduD (H0A61_01010).
* D-Ribulose 5-phosphate <=> D-Xylulose 5-phosphate (R01529, EC 5.1.3.1). Catalysed by ribulose-phosphate 3-epimerase: rpe (H0A61_02207).
* D-Ribulose 1-phosphate <=> Glycerone phosphate + Glycolaldehyde (R12696, EC 4.1.2.17). Catalysed by L-fuculose-phosphate aldolase: fucA (H0A61_01101).
